Steroid biosynthesis in Mycobacterium senriense
Subsystem of 2775496.3 (emmamglass/ProbioticsAndWomensHealth), a genome-scale metabolic model of Mycobacterium senriense. It holds 11 reactions and 2 genes.
The model file names no subsystems; reactions are grouped by the subsystem or pathway that their identifiers have in BiGG, VMH, KEGG or MetaCyc, so a group may be only a fragment of its pathway.
The model names genes by KEGG entries, such as puv:PUV_14270. These are probably homologs, not this organism's own genes.

1. rxn07319, EC 1.3.1.72
   Isofucosterol + NADPH + H+ <=> Sitosterol + NADP  (cytosol)
   Genes: puv:PUV_14270

2. rxn11682, EC 1.3.1.72
   7-Dehydrodesmosterol + NADPH + H+ <=> Provitamin D3 + NADP  (cytosol)
   Genes: puv:PUV_14270

3. lanosterol delta24-reductase, EC 1.3.1.72
   NADPH + H+ + Lanosterol <=> 24,25-Dihydrolanosterol + NADP  (cytosol)
   Genes: puv:PUV_14270

4. RXN66-28, EC 1.3.1.72
   Desmosterol + NADPH + H+ <=> Cholesterol + NADP  (cytosol)
   Genes: puv:PUV_14270

5. R07493, EC 1.3.1.72
   24-Methylenecholesterol + NADPH + H+ <=> Campesterol + NADP  (cytosol)
   Genes: puv:PUV_14270

6. rxn03007, EC 1.3.1.72
   Zymostenol + NADP <=> Zymosterol + NADPH + H+  (cytosol)
   Genes: puv:PUV_14270

7. rxn11681, EC 1.3.1.72
   14-Demethyllanosterol + NADPH + H+ <=> 4,4-Dimethyl-5alpha-cholesta-8-en-3beta-ol + NADP  (cytosol)
   Genes: puv:PUV_14270

8. 5alpha-cholest-7-en-3beta-ol, NAD(P)H:oxygen 5-oxidoreductase, EC 1.14.21.6
   Episterol + NADP <=> 5-Dehydroepisterol + NADPH + H+  (cytosol)
   Genes: hch:HCH_01597

9. R07491, EC 1.14.21.6, 1.3.3.-
   Episterol <=> 2 H+ + 5-Dehydroepisterol  (cytosol)
   Genes: hch:HCH_01597

10. rxn07317, EC 1.14.21.6
   delta7-Avenasterol <=> 5-Dehydroavenasterol + 2 H+  (cytosol)
   Genes: hch:HCH_01597

11. Delta7-Sterol-C5(6)-Desaturase, EC 1.14.21.6
   Lathosterol + NADPH + O2 + H+ => 2 H2O + NADP + Provitamin D3  (cytosol)
   Genes: hch:HCH_01597

Genes: puv:PUV_14270, hch:HCH_01597